Pathway: Sulfur relay system - Urbifossiella limnaea
KEGG pathway uli04122
Organism: Urbifossiella limnaea (Prokaryotes > Bacteria > Planctomycetota > Urbifossiella)
The steps and any description are KEGG's general ones. This genome's genes are matched to them by orthology.
Only part of this genome's gene assignments is listed here.
Class: Genetic Information Processing > Folding, sorting and degradation

Ubiquitin and ubiquitin-like proteins (Ubls) are signalling messengers that control many cellular functions, such as cell proliferation, apoptosis, and DNA repair. It is suggested that Ub-protein modification evolved from prokaryotic sulfurtransfer systems. Molybdenum cofactor (Moco) and thiamin are sulfur-containing cofactors whose biosynthesis includes a key sulfur transfer step that uses unique sulfur carrier proteins, MoaD and ThiS. Ubiquitin, MoaD, and ThiS are all structurally related proteins whose C-termini are activated through adenylation by homologous E1-like enzymes. s2T biosynthesis may share similar chemistry with Moco and thiamin synthesis. In Saccharomyces cerevisiae, Urm1 and Uba4 function as part of a ubl protein conjugation system, though they have sequence homology to bacterial sulfur-transfer enzymes and the ability to function in sulfur transfer.

## Interactions and regulation (reference wiring, genes placed by orthology)
* iscS/nifS activates moeZ_1/moeZ_2/ETAA1_47480 [moeZR].

## Genes
* mnmA (ETAA1_44060): tRNA-uridine 2-sulfurtransferase [K00566; EC 2.8.1.13]
* moaE (ETAA1_49440): Molybdopterin synthase catalytic subunit [K03635; EC 2.8.1.12]
* moaC1 (ETAA1_52660): Cyclic pyranopterin monophosphate synthase accessory protein 1 [K03637; EC 4.6.1.17]
* moaA_2 (ETAA1_49460): Cyclic pyranopterin monophosphate synthase [K03639; EC 4.1.99.22]
* mog (ETAA1_12200): Molybdopterin adenylyltransferase [K03831; EC 2.7.7.75]
* iscS (ETAA1_21120): cysteine desulfurase [K04487; EC 2.8.1.7]
* nifS (ETAA1_63690): cysteine desulfurase [K04487; EC 2.8.1.7]
* moeZ_1 (ETAA1_05470): molybdopterin-synthase adenylyltransferase [K21029; EC 2.7.7.80]
* mec (ETAA1_40350): [CysO sulfur-carrier protein]-S-L-cysteine hydrolase [K21140; EC 3.13.1.6]
* moeZ_2 (ETAA1_44650): sulfur-carrier protein adenylyltransferase/sulfurtransferase [K21147; EC 2.7.7.80, 2.7.7.-, 2.8.1.11, 2.8.1.-]
* ETAA1_47480: thiamine biosynthesis protein ThiF [K21147; EC 2.7.7.80, 2.7.7.-, 2.8.1.11, 2.8.1.-]
